Organism: Brachypodium distachyon
Source: MapMan bin assignment (PLAZA 5.0)

Genes assigned to this bin (1):
- LOC100833232 (actin-related protein 8)

MapMan bin: Chromatin organisation > nucleosome remodeling > INO80 chromatin remodeling complex > component ARP8
Identifier: 12.4.3.3
Parent bin: Chromatin organisation > nucleosome remodeling > INO80 chromatin remodeling complex
